urea cycle

Organism: Corchorus capsularis
Source: CcapsularisCyc enzyme list, placed on PMN pathways by enzyme name (computationally predicted pathway/genome database)

Identifier: PWY-4984
Synonyms: Krebs ornithine cycle; Krebs-Henseleit cycle
Pathway class: Nitrogen Compound Metabolism
Evidence in the reference record: computational

Summary (from the reference record of this pathway):
General background: L-arginine is an essential protein amino acid which is involved in a variety of vital cellular and developmental functions and is metabolized in several pathways, e.g. in the urea cycle (this pathway). Arginine contributes to the biosynthesis of polyamines (compare superpathway of polyamine biosynthesis), represents a storage and transport form of nitrogen and is a precursor for the formation of the signaling molecule nitric oxide (NO) (see citrulline-nitric oxide cycle) [PMID 13958361]. It has been shown that in plants arginine embodies the highest amount of free amino acid nitrogen which can reach up to 50% in developing seedlings [PMID 16666818]. In this cycle urea is formed from two amino groups stemming from arginine and ammonia. In comparison to ammonia urea is a rather nontoxic compound and may serve as storage compound for recyclable nitrogen. About the pathway: Most but not all enzymes involved in the urea cycle have been characterized in plants. While information about argininosuccinate synthase and carbamoyl phosphate synthase (ammonia) remains sparse the three residual enzymes, ornithine carbamoyltransferase, argininosuccinate lyase and arginase have been distinguished in Arabidopsis thaliana. The cDNA encoding for ornithine carbamoyltransferase (OTC) catalyzing the formation of citrulline has been identified from a T-DNA-tagged mutant [PMID 10561504] and the argininosuccinate lyase, the enzyme that reversibly converts argininosuccinate to arginine and fumarate has been partially purified from Arabidopsis [PMID 17651442]. The last step in the pathway the hydrolyzation of arginine to form ornithine under the liberation of urea is catalyzed by arginase. The enzymatic activity has bee confirmed by functional complementation of an arginase-deficient yeast mutant [PMID 7770544]. Arginase has been localized to mitochondria in soybean [PMID 10787060] which is also expected to be the case for other plants. Therefore arginine must enter the mitochondrion for further metabolization (e.g. arginase), and the resulting ornithine is exported from this organelle indicating the existence of amino acid transporters involved in the pathway. Recently mitochondrial transporters specific for arginine have been found and characterized in Arabidopsis supporting the current view of the pathway [PMID 16730327].

Reactions in order:
1. 2 ATP + hydrogen carbonate + ammonium => 2 ADP + phosphate + carbamoyl phosphate + 2 H+ (EC 6.3.4.16; RXN-13202)
   enzyme: ammonia-dependent carbamoyl-phosphate synthase, encoded by CCACVL1_17234, CCACVL1_26962, CCACVL1_02520, CCACVL1_16404
2. L-ornithine + carbamoyl phosphate <=> H+ + L-citrulline + phosphate (EC 2.1.3.3; ORNCARBAMTRANSFER-RXN)
   enzyme: ornithine carbamoyltransferase, encoded by CCACVL1_08941
   follows step 5
3. L-aspartate + L-citrulline + ATP => H+ + L-arginino-succinate + diphosphate + AMP (EC 6.3.4.5; ARGSUCCINSYN-RXN)
   enzyme: argininosuccinate synthase, encoded by CCACVL1_11028, CCACVL1_11027
4. L-arginino-succinate => L-arginine + fumarate (EC 4.3.2.1; ARGSUCCINLYA-RXN)
   enzyme: argininosuccinate lyase, encoded by CCACVL1_30269
5. H2O + L-arginine => urea + L-ornithine (EC 3.5.3.1; ARGINASE-RXN)
   enzyme: arginase, encoded by CCACVL1_03373

Genes (9): CCACVL1_17234, CCACVL1_26962, CCACVL1_02520, CCACVL1_16404, CCACVL1_08941, CCACVL1_11028, CCACVL1_11027, CCACVL1_30269, CCACVL1_03373
